A KEGG organism pathway
Organism: Streptomyces fradiae (Prokaryotes > Bacteria > Actinomycetota > Streptomyces)
Genes are placed on KEGG's reference pathway by orthology. The organism may not use every step.
Only part of this genome's gene assignments is listed here.

[Reaction sequence 1]
Step 1: L-Glutamate => L-Glutamyl-tRNA(Glu). tRNA(Glu) + L-Glutamate + ATP <=> L-Glutamyl-tRNA(Glu) + Diphosphate + AMP (R05578, EC 6.1.1.17). Catalysed by glutamyl-tRNA synthetase: CP974_22175.
Step 2: L-Glutamyl-tRNA(Glu) => (S)-4-Amino-5-oxopentanoate. L-Glutamyl-tRNA(Glu) + NADPH + H+ <=> (S)-4-Amino-5-oxopentanoate + tRNA(Glu) + NADP+ (R04109, EC 1.2.1.70). Catalysed by glutamyl-tRNA reductase: CP974_17190.
Step 3: (S)-4-Amino-5-oxopentanoate => 5-Aminolevulinate. 5-Aminolevulinate <=> (S)-4-Amino-5-oxopentanoate (R02272, EC 5.4.3.8). Catalysed by glutamate-1-semialdehyde 2,1-aminomutase: hemL (CP974_17435).
Step 4: 5-Aminolevulinate => Porphobilinogen. 2 5-Aminolevulinate <=> Porphobilinogen + 2 H2O (R00036, EC 4.2.1.24). Catalysed by porphobilinogen synthase: hemB (CP974_17315).
Step 5: Porphobilinogen => Hydroxymethylbilane. 4 Porphobilinogen + H2O <=> Hydroxymethylbilane + 4 Ammonia (R00084, EC 2.5.1.61). Catalysed by hydroxymethylbilane synthase: CP974_17195.
Step 6: Hydroxymethylbilane => Uroporphyrinogen III. Hydroxymethylbilane <=> Uroporphyrinogen III + H2O (R03165, EC 4.2.1.75). Catalysed by uroporphyrinogen-III synthase: CP974_10965; uroporphyrinogen III methyltransferase / synthase: CP974_17200.
Step 7: Uroporphyrinogen III => Coproporphyrinogen III. Uroporphyrinogen III <=> Coproporphyrinogen III + 4 CO2 (R03197, EC 4.1.1.37). Catalysed by uroporphyrinogen decarboxylase: hemE (CP974_24910).
Step 8: Coproporphyrinogen III => Protoporphyrinogen IX. Coproporphyrinogen III + 2 S-Adenosyl-L-methionine <=> Protoporphyrinogen IX + 2 CO2 + 2 L-Methionine + 2 5'-Deoxyadenosine (R06895, EC 1.3.98.3). Catalysed by oxygen-independent coproporphyrinogen III oxidase: CP974_25110.
Step 9: Protoporphyrinogen IX => Protoporphyrin. Protoporphyrinogen IX + 3 Oxygen <=> Protoporphyrin + 3 Hydrogen peroxide (R03222, EC 1.3.3.4). Catalysed by protoporphyrinogen/coproporphyrinogen III oxidase: hemG (CP974_24935). Alternatively: Protoporphyrinogen IX + 3 Quinone <=> Protoporphyrin + 3 Hydroquinone (R09489, EC 1.3.5.3). Catalysed by menaquinone-dependent protoporphyrinogen oxidase: CP974_27570, CP974_27610.
Step 10: Protoporphyrin => Heme. Protoporphyrin + Fe2+ <=> Heme + 2 H+ (R00310, EC 4.98.1.1). Catalysed by protoporphyrin/coproporphyrin ferrochelatase: CP974_23420.

[Reaction sequence 2]
Step 1: Cob(II)yrinate a,c diamide => Adenosyl cobyrinate a,c diamide. 2 ATP + 2 Cob(II)yrinate a,c diamide + [Reduced NADPH---hemoprotein reductase] <=> 2 Triphosphate + 2 Adenosyl cobyrinate a,c diamide + [Oxidized NADPH---hemoprotein reductase] (R12184, EC 2.5.1.17). Catalysed by cob(I)alamin adenosyltransferase: CP974_21480; cob(I)alamin adenosyltransferase: cobO (CP974_05610).
Step 2: Adenosyl cobyrinate a,c diamide => Adenosyl cobyrinate hexaamide. Adenosyl cobyrinate a,c diamide + 4 L-Glutamine + 4 ATP + 4 H2O <=> Adenosyl cobyrinate hexaamide + 4 L-Glutamate + 4 Orthophosphate + 4 ADP (R05225, EC 6.3.5.10). Catalysed by adenosylcobyric acid synthase: CP974_05600.
Step 3: Adenosyl cobyrinate hexaamide => Adenosyl cobinamide. ATP + Adenosyl cobyrinate hexaamide + (R)-1-Aminopropan-2-ol <=> ADP + Orthophosphate + Adenosyl cobinamide (R07302, EC 6.3.1.10). Catalysed by adenosylcobinamide-phosphate synthase: CP974_05595.
Step 4: Adenosyl cobinamide => Adenosyl cobinamide phosphate. Adenosyl cobinamide + ATP <=> Adenosyl cobinamide phosphate + ADP (R05221, EC 2.7.1.156). Catalysed by adenosylcobinamide kinase / adenosylcobinamide-phosphate guanylyltransferase: CP974_07435. Alternatively: Adenosyl cobinamide + GTP <=> Adenosyl cobinamide phosphate + GDP (R06558, EC 2.7.1.156). Catalysed by adenosylcobinamide kinase / adenosylcobinamide-phosphate guanylyltransferase: CP974_07435.
- Alternative to steps 3-4: Adenosyl cobyrinate hexaamide => Adenosyl cobinamide phosphate. Adenosyl cobyrinate hexaamide + D-1-Aminopropan-2-ol O-phosphate + ATP <=> Adenosyl cobinamide phosphate + ADP + Orthophosphate (R06529, EC 6.3.1.10). Catalysed by adenosylcobinamide-phosphate synthase: CP974_05595.
Step 5: Adenosyl cobinamide phosphate => Adenosine-GDP-cobinamide. Adenosyl cobinamide phosphate + GTP <=> Adenosine-GDP-cobinamide + Diphosphate (R05222, EC 2.7.7.62). Catalysed by adenosylcobinamide kinase / adenosylcobinamide-phosphate guanylyltransferase: CP974_07435.
Step 6: New starting compound: Dimethylbenzimidazole => N1-(5-Phospho-alpha-D-ribosyl)-5,6-dimethylbenzimidazole. Nicotinate D-ribonucleotide + Dimethylbenzimidazole <=> Nicotinate + N1-(5-Phospho-alpha-D-ribosyl)-5,6-dimethylbenzimidazole + H+ (R04148, EC 2.4.2.21). Catalysed by nicotinate-nucleotide--dimethylbenzimidazole phosphoribosyltransferase: cobT (CP974_04180), cobT (CP974_07440).
Step 7: N1-(5-Phospho-alpha-D-ribosyl)-5,6-dimethylbenzimidazole => alpha-Ribazole. N1-(5-Phospho-alpha-D-ribosyl)-5,6-dimethylbenzimidazole + H2O <=> alpha-Ribazole + Orthophosphate (R04594, EC 3.1.3.73). Catalysed by ribonuclease H / adenosylcobalamin/alpha-ribazole phosphatase: CP974_07945.
Step 8: Adenosine-GDP-cobinamide + alpha-Ribazole => Cobamide coenzyme. Cobamide coenzyme + GMP <=> Adenosine-GDP-cobinamide + alpha-Ribazole (R05223, EC 2.7.8.26). Catalysed by adenosylcobinamide-GDP ribazoletransferase: CP974_07455.

[Reaction sequence 3]
Step 1: L-Glutamyl-tRNA(Glu) => (S)-4-Amino-5-oxopentanoate. Reaction R04109 (CP974_17190), as in step 2 of reaction sequence 1.
Step 2: (S)-4-Amino-5-oxopentanoate => 5-Aminolevulinate. Reaction R02272 (hemL), as in step 3 of reaction sequence 1.
Step 3: 5-Aminolevulinate => Porphobilinogen. Reaction R00036 (hemB), as in step 4 of reaction sequence 1.
Step 4: Porphobilinogen => Hydroxymethylbilane. Reaction R00084 (CP974_17195), as in step 5 of reaction sequence 1.
Step 5: Hydroxymethylbilane => Uroporphyrinogen III. Reaction R03165 (CP974_10965, CP974_17200), as in step 6 of reaction sequence 1.
Step 6: Uroporphyrinogen III => Coproporphyrinogen III. Reaction R03197 (hemE), as in step 7 of reaction sequence 1.
Step 7: Coproporphyrinogen III => Coproporphyrin III. Coproporphyrinogen III + 3 Oxygen <=> Coproporphyrin III + 3 Hydrogen peroxide (R04178, EC 1.3.3.15). Catalysed by protoporphyrinogen/coproporphyrinogen III oxidase: hemG.
Step 8: Coproporphyrin III => Fe-coproporphyrin III. Fe-coproporphyrin III + 2 H+ <=> Coproporphyrin III + Fe2+ (R11329, EC 4.99.1.9). Catalysed by protoporphyrin/coproporphyrin ferrochelatase: CP974_23420.
Step 9: Fe-coproporphyrin III => Heme. Fe-coproporphyrin III + 2 Hydrogen peroxide <=> Heme + 2 CO2 + 4 H2O (R11522, EC 1.3.98.5). Catalysed by hydrogen peroxide-dependent heme synthase: CP974_24940.

[Reaction sequence 4]
Step 1: L-Glutamyl-tRNA(Glu) => (S)-4-Amino-5-oxopentanoate. Reaction R04109 (CP974_17190), as in step 2 of reaction sequence 1.
Step 2: (S)-4-Amino-5-oxopentanoate => 5-Aminolevulinate. Reaction R02272 (hemL), as in step 3 of reaction sequence 1.
Step 3: 5-Aminolevulinate => Porphobilinogen. Reaction R00036 (hemB), as in step 4 of reaction sequence 1.
Step 4: Porphobilinogen => Hydroxymethylbilane. Reaction R00084 (CP974_17195), as in step 5 of reaction sequence 1.
Step 5: Hydroxymethylbilane => Uroporphyrinogen III. Reaction R03165 (CP974_10965, CP974_17200), as in step 6 of reaction sequence 1.
Step 6: Uroporphyrinogen III => Precorrin 2. 2 S-Adenosyl-L-methionine + Uroporphyrinogen III <=> 2 S-Adenosyl-L-homocysteine + Precorrin 2 (R03194, EC 2.1.1.107). Catalysed by uroporphyrin-III C-methyltransferase / precorrin-2 dehydrogenase / sirohydrochlorin ferrochelatase: cobA (CP974_04175); uroporphyrinogen III methyltransferase / synthase: CP974_17200.
Step 7: Precorrin 2 => Sirohydrochlorin. Precorrin 2 + NAD+ <=> Sirohydrochlorin + NADH + H+ (R03947, EC 1.3.1.76). Catalysed by uroporphyrin-III C-methyltransferase / precorrin-2 dehydrogenase / sirohydrochlorin ferrochelatase: cobA.
Step 8: Sirohydrochlorin => Siroheme. Siroheme + 2 H+ <=> Fe2+ + Sirohydrochlorin (R02864, EC 4.99.1.4). Catalysed by uroporphyrin-III C-methyltransferase / precorrin-2 dehydrogenase / sirohydrochlorin ferrochelatase: cobA.

[Reaction sequence 5 (genes listed for only part of it)]
Step 1: Uroporphyrinogen III => Precorrin 2. Reaction R03194 (cobA, CP974_17200), as in step 6 of reaction sequence 4.
Step 2: Precorrin 2 => Precorrin 3A. S-Adenosyl-L-methionine + Precorrin 2 <=> S-Adenosyl-L-homocysteine + Precorrin 3A + H+ (R03948, EC 2.1.1.130). Catalysed by precorrin-2 C20-methyltransferase / precorrin-3B C17-methyltransferase: CP974_15440.
Step 3: Precorrin 3A => Precorrin 3B. Precorrin 3A + Oxygen + NADH + H+ <=> Precorrin 3B + NAD+ + H2O (R05217, EC 1.14.13.83). Catalysed by precorrin-3B synthase: CP974_15450.
Step 4: Precorrin 3B => Precorrin 4. S-Adenosyl-L-methionine + Precorrin 3B <=> S-Adenosyl-L-homocysteine + Precorrin 4 (R05180, EC 2.1.1.131). Catalysed by precorrin-2 C20-methyltransferase / precorrin-3B C17-methyltransferase: CP974_15440.
Step 5: Precorrin 4 => Precorrin 5. S-Adenosyl-L-methionine + Precorrin 4 <=> S-Adenosyl-L-homocysteine + Precorrin 5 (R05181, EC 2.1.1.133). Catalysed by precorrin-4/cobalt-precorrin-4 C11-methyltransferase: cobM (CP974_14370).
Step 6: Precorrin 5 => Precorrin 6X. Reaction R05219.
Step 7: Precorrin 6X => Precorrin 6Y. Precorrin 6Y + NADP+ <=> Precorrin 6X + NADPH + H+ (R05150, EC 1.3.1.54). Catalysed by precorrin-6A/cobalt-precorrin-6A reductase: CP974_15435.
Step 8: Precorrin 6Y => Precorrin 8X. 2 S-Adenosyl-L-methionine + Precorrin 6Y <=> 2 S-Adenosyl-L-homocysteine + Precorrin 8X + CO2 (R05149, EC 2.1.1.132). Catalysed by precorrin-6B C5,15-methyltransferase / cobalt-precorrin-6B C5,C15-methyltransferase: cbiE (CP974_04185), CP974_14375.
Step 9: Precorrin 8X <=> Hydrogenobyrinate (R05177, EC 5.4.99.61). Catalysed by precorrin-8X/cobalt-precorrin-8 methylmutase: CP974_15445.
Step 10: Hydrogenobyrinate => Hydrogenobyrinate a,c diamide. Hydrogenobyrinate + 2 L-Glutamine + 2 ATP + 2 H2O <=> Hydrogenobyrinate a,c diamide + 2 Orthophosphate + 2 L-Glutamate + 2 ADP (R05224, EC 6.3.5.9). Catalysed by cobyrinic acid a,c-diamide synthase: CP974_05615.
Step 11: Hydrogenobyrinate a,c diamide => Cob(II)yrinate a,c diamide. Hydrogenobyrinate a,c diamide + Cobalt ion + ATP + H2O <=> Cob(II)yrinate a,c diamide + Orthophosphate + ADP + H+ (R05227, EC 6.6.1.2). Catalysed by cobaltochelatase CobN: cobN (CP974_15455).

[Further reactions]
- Cobalt-sirohydrochlorin => Cobalt-factor III. Cobalt-sirohydrochlorin + S-Adenosyl-L-methionine <=> Cobalt-factor III + S-Adenosyl-L-homocysteine (R05808, EC 2.1.1.151). Catalysed by precorrin-2 C20-methyltransferase / precorrin-3B C17-methyltransferase: CP974_15440.
- Cobalt-precorrin 4 => Cobalt-precorrin 5A. Cobalt-precorrin 4 + S-Adenosyl-L-methionine <=> Cobalt-precorrin 5A + S-Adenosyl-L-homocysteine (R05810, EC 2.1.1.271). Catalysed by precorrin-4/cobalt-precorrin-4 C11-methyltransferase: cobM.
- Cobalt-precorrin 5B => Cobalt-precorrin 6. Cobalt-precorrin 5B + S-Adenosyl-L-methionine <=> Cobalt-precorrin 6 + S-Adenosyl-L-homocysteine (R07773, EC 2.1.1.195). Catalysed by cobalt-precorrin-5B (C1)-methyltransferase: CP974_15430.
- Cobalt-precorrin 6 => Cobalt-dihydro-precorrin 6. Cobalt-precorrin 6 + NADH + H+ <=> Cobalt-dihydro-precorrin 6 + NAD+ (R05812, EC 1.3.1.106). Catalysed by precorrin-6A/cobalt-precorrin-6A reductase: CP974_15435.
- Cobalt-dihydro-precorrin 6 => Cobalt-precorrin 7. Cobalt-dihydro-precorrin 6 + S-Adenosyl-L-methionine <=> Cobalt-precorrin 7 + S-Adenosyl-L-homocysteine + CO2 (R07774, EC 2.1.1.196). Catalysed by precorrin-6B C5,15-methyltransferase / cobalt-precorrin-6B C5,C15-methyltransferase: cbiE, CP974_14375.
- Cobalt-precorrin 7 => Cobalt-precorrin 8. Cobalt-precorrin 7 + S-Adenosyl-L-methionine <=> Cobalt-precorrin 8 + S-Adenosyl-L-homocysteine (R07775, EC 2.1.1.289). Catalysed by precorrin-6B C5,15-methyltransferase / cobalt-precorrin-6B C5,C15-methyltransferase: cbiE, CP974_14375.
- Cobalt-precorrin 8 <=> Cobyrinate (R05814, EC 5.4.99.60). Catalysed by precorrin-8X/cobalt-precorrin-8 methylmutase: CP974_15445.
- Cobyrinate => Cob(II)yrinate a,c diamide. Cobyrinate + 2 L-Glutamine + 2 ATP + 2 H2O <=> Cob(II)yrinate a,c diamide + 2 L-Glutamate + 2 ADP + 2 Orthophosphate (R05815, EC 6.3.5.11). Catalysed by cobyrinic acid a,c-diamide synthase: CP974_05615.
- Cob(I)yrinate a,c diamide => Adenosyl cobyrinate a,c diamide. Cob(I)yrinate a,c diamide + ATP <=> Adenosyl cobyrinate a,c diamide + Triphosphate (R05220, EC 2.5.1.17). Catalysed by cob(I)alamin adenosyltransferase: CP974_21480; cob(I)alamin adenosyltransferase: cobO.
- Uroporphyrinogen I => Coproporphyrinogen I. Uroporphyrinogen I <=> Coproporphyrinogen I + 4 CO2 (R04972, EC 4.1.1.37). Catalysed by uroporphyrinogen decarboxylase: hemE.
- Protoporphyrin => Magnesium protoporphyrin. ATP + Protoporphyrin + Magnesium cation + H2O <=> ADP + Orthophosphate + Magnesium protoporphyrin + 2 H+ (R03877, EC 6.6.1.1). Catalysed by magnesium chelatase subunit D: CP974_05605.
- Fe2+ => Fe3+. Oxygen + 4 Fe2+ + 4 H+ <=> 4 Fe3+ + 2 H2O (R00078, EC 1.16.3.1). Catalysed by bacterioferritin: bfr (CP974_07150); multicopper oxidase: CP974_07750.
- Heme => Heme O. Heme + H2O + trans,trans-Farnesyl diphosphate <=> Heme O + Diphosphate (R07411, EC 2.5.1.141). Catalysed by heme o synthase: CP974_06365.
- Heme O => Heme A. Heme O + H2O + 2 Acceptor <=> Heme A + 2 Reduced acceptor (R07412, EC 1.17.99.9). Catalysed by heme a synthase: CP974_06355.
- Heme => Biliverdin + Fe2+. Heme + 6 Reduced ferredoxin + 3 Oxygen + 6 H+ <=> Biliverdin + Fe2+ + CO + 6 Oxidized ferredoxin + 3 H2O (R11579, EC 1.14.15.20). Catalysed by heme oxygenase (biliverdin-producing, ferredoxin): CP974_07810.
- Cob(I)alamin => Cobamide coenzyme. ATP + Cob(I)alamin <=> Triphosphate + Cobamide coenzyme (R01492, EC 2.5.1.17). Catalysed by cob(I)alamin adenosyltransferase: CP974_21480; cob(I)alamin adenosyltransferase: cobO.
- Cobinamide => Adenosyl cobinamide. ATP + Cobinamide <=> Triphosphate + Adenosyl cobinamide (R07268, EC 2.5.1.17). Catalysed by cob(I)alamin adenosyltransferase: CP974_21480; cob(I)alamin adenosyltransferase: cobO.

This pathway is Porphyrin metabolism - Streptomyces fradiae.
KEGG pathway sfb00860
Class: Metabolism > Metabolism of cofactors and vitamins

[Modules complete in this genome]
- Heme biosynthesis, plants and bacteria, glutamate => heme (M00121)
- Cobalamin biosynthesis, cobyrinate a,c-diamide => cobalamin (M00122)
- Siroheme biosynthesis, glutamyl-tRNA => siroheme (M00846)
- Heme biosynthesis, bacteria, glutamyl-tRNA => coproporphyrin III => heme (M00926)
